Organism: Ceratophyllum demersum
Source: MapMan bin assignment (PLAZA 5.0)

Genes assigned to this bin (2):
- CDE01G0375
- CDE12G0957

MapMan bin: RNA processing > organelle machinery > pre-mRNA splicing > plastidial RNA splicing > group-II intron splicing > basal splicing factor (RH3)
Identifier: 16.11.4.1.1.5
Parent bin: RNA processing > organelle machinery > pre-mRNA splicing > plastidial RNA splicing > group-II intron splicing
